Peptidoglycan recycling in Actinacidiphila yanglinensis

Class: Cell wall biogenesis. Proteins placed by automatic annotation (unreviewed entries).

Member: anhydro-N-acetylmuramic acid kinase (EC 2.7.1.170). Genes: anmK (SAMN05216223_106195, A0A1H6B3E9)
  1,6-anhydro-N-acetyl-beta-muramate + ATP + H2O = N-acetyl-D-muramate 6-phosphate + ADP + H(+) [RHEA:24952]
